Serotonin biosynthesis in Mohoua ochrocephala

Class: Aromatic compound metabolism. Proteins placed by automatic annotation (unreviewed entries).

Sub-pathway: serotonin from L-tryptophan
Step 1 of 2: tryptophan 5-monooxygenase (EC 1.14.16.4). Genes: Tph1 (MOHOCH_R06204, A0A7K7XGM1), Tph2 (MOHOCH_R07571, A0A7K7XIR1)
  (6R)-L-erythro-5,6,7,8-tetrahydrobiopterin + L-tryptophan + O2 = 5-hydroxy-L-tryptophan + (4aS,6R)-4a-hydroxy-L-erythro-5,6,7,8-tetrahydrobiopterin [RHEA:16709]
